AGORA2 Selenomonas ruminantium AC2024: Tryptophan metabolism
Organism: Selenomonas ruminantium AC2024
8 reactions and 8 genes.

reaction | equation | compartment | EC | gene rule | PMID
ANS: anthranilate synthase | chorismate + L-glutamine => anthranilate + L-glutamate + H+ + Pyruvate | cytosol | 4.1.3.27 | g.242786.CDS.1557 and g.242786.CDS.1100 | -
ANPRT: anthranilate phosphoribosyltransferase | anthranilate + 5-Phospho-alpha-D-ribose 1-diphosphate => Diphosphate + N-(5-Phospho-D-ribosyl)anthranilate | cytosol | 2.4.2.18 | g.242786.CDS.1969 | -
PRAI: phosphoribosylanthranilate isomerase | N-(5-Phospho-D-ribosyl)anthranilate <=> 1-(2-Carboxyphenylamino)-1-deoxy-D-ribulose 5-phosphate | cytosol | 5.3.1.24 | g.242786.CDS.1311 | -
IGPS: indole-3-glycerol-phosphate synthase | 1-(2-Carboxyphenylamino)-1-deoxy-D-ribulose 5-phosphate + H+ => C-(3-Indolyl)-glycerol 3-phosphate + CO2 + H2O | cytosol | 4.1.1.48 | g.242786.CDS.2366 | -
TRPS1: tryptophan synthase (indoleglycerol phosphate) | C-(3-Indolyl)-glycerol 3-phosphate + L-serine => Glyceraldehyde 3-phosphate + H2O + L-tryptophan | cytosol | 4.2.1.20 | (g.242786.CDS.2538 and g.242786.CDS.2448) or g.242786.CDS.1564 | -
TRPS3: tryptophan synthase (indoleglycerol phosphate) | C-(3-Indolyl)-glycerol 3-phosphate => Glyceraldehyde 3-phosphate + Indole | cytosol | 4.1.2.8, 4.2.1.20 | (g.242786.CDS.2448 and g.242786.CDS.2538) or g.242786.CDS.1564 | -
TRPS2: tryptophan synthase (indole) | Indole + L-serine => H2O + L-tryptophan | cytosol | 4.2.1.122, 4.2.1.20 | (g.242786.CDS.2538 and g.242786.CDS.2448) or g.242786.CDS.1564 | -
ANS2: anthranilate synthase 2 | chorismate + Ammonium => anthranilate + H2O + H+ + Pyruvate | cytosol | 4.1.3.27 | g.242786.CDS.1557 and g.242786.CDS.1100 | -

Genes: g.242786.CDS.1969, g.242786.CDS.1557, g.242786.CDS.1100, g.242786.CDS.2366, g.242786.CDS.1311, g.242786.CDS.2538, g.242786.CDS.2448, g.242786.CDS.1564